Pathway: Pyrimidine metabolism - Treponema pedis
KEGG pathway tped00240
Organism: Treponema pedis (Prokaryotes > Bacteria > Spirochaetota > Treponema)
The steps and any description are KEGG's general ones. This genome's genes are matched to them by orthology.
Class: Metabolism > Nucleotide metabolism

## De novo pyrimidine biosynthesis, glutamine (+ PRPP) => UMP (module M00051, partly present)
(1) L-Glutamine => Carbamoyl phosphate. Reaction R00575. No gene is listed for this step.
(2) Carbamoyl phosphate => N-Carbamoyl-L-aspartate. Carbamoyl phosphate + L-Aspartate <=> Orthophosphate + N-Carbamoyl-L-aspartate (R01397, EC 2.1.3.2). Catalysed by aspartate carbamoyltransferase: pyrB (TPE_0810).
(3) N-Carbamoyl-L-aspartate <=> (S)-Dihydroorotate. (S)-Dihydroorotate + H2O <=> N-Carbamoyl-L-aspartate (R01993, EC 3.5.2.3). Catalysed by dihydroorotase: TPE_0366.
(4) (S)-Dihydroorotate <=> Orotate. (S)-Dihydroorotate + NAD+ <=> Orotate + H+ + NADH (R01869, EC 1.3.1.14). Catalysed by dihydroorotate dehydrogenase electron transfer subunit: TPE_0888.
(5) Orotate + 5-Phospho-alpha-D-ribose 1-diphosphate <=> Orotidine 5'-phosphate. Orotidine 5'-phosphate + Diphosphate <=> Orotate + 5-Phospho-alpha-D-ribose 1-diphosphate (R01870, EC 2.4.2.10). Catalysed by orotate phosphoribosyltransferase: pyrE (TPE_2148).
(6) Orotidine 5'-phosphate => UMP. Orotidine 5'-phosphate <=> UMP + CO2 (R00965, EC 4.1.1.23). Catalysed by orotidine-5'-phosphate decarboxylase: pyrF (TPE_2017).

## Pyrimidine deoxyribonucleotide biosynthesis, UDP => dTTP (module M00938, partly present)
(1) UDP => dUDP. dUDP + Thioredoxin disulfide + H2O <=> Thioredoxin + UDP (R02018, EC 1.17.4.1). Catalysed by ribonucleoside-diphosphate reductase alpha chain: nrdA (TPE_0488); ribonucleoside-diphosphate reductase beta chain: nrdF (TPE_0578).
(2) dUDP <=> dUTP. Reaction R02331. No gene is listed for this step.
(3) dUTP => dUMP. dUTP + H2O <=> dUMP + Diphosphate (R02100, EC 3.6.1.23). Catalysed by dUTP diphosphatase: dut (TPE_1103).
(4) dUMP => dTMP. 5,10-Methylenetetrahydrofolate + dUMP + NADPH + H+ <=> Tetrahydrofolate + dTMP + NADP+ (R06613, EC 2.1.1.148). Catalysed by thymidylate synthase (FAD): thyX (TPE_2648).
(5) dTMP => dTDP. ATP + dTMP <=> ADP + dTDP (R02094, EC 2.7.4.9). Catalysed by dTMP kinase: tmk (TPE_0338).
(6) dTDP <=> dTTP. Reaction R02093. No gene is listed for this step.

## Pyrimidine ribonucleotide biosynthesis, UMP => UDP/UTP,CDP/CTP (module M00052, partly present)
(1) UMP <=> UDP. ATP + UMP <=> ADP + UDP (R00158, EC 2.7.4.22). Catalysed by uridylate kinase: pyrH (TPE_2196).
(2) UDP <=> UTP. Reaction R00156. No gene is listed for this step.
(3) UTP => CTP. ATP + UTP + Ammonia <=> ADP + Orthophosphate + CTP (R00571, EC 6.3.4.2). Catalysed by CTP synthase: pyrG (TPE_0266). Alternatively: ATP + UTP + L-Glutamine + H2O <=> ADP + Orthophosphate + CTP + L-Glutamate (R00573, EC 6.3.4.2). Catalysed by CTP synthase: pyrG.
(4) CTP <=> CDP. Reaction R00570. No gene is listed for this step.

## Further reactions
Uracil => UMP. UMP + Diphosphate <=> Uracil + 5-Phospho-alpha-D-ribose 1-diphosphate (R00966, EC 2.4.2.9). Catalysed by uracil phosphoribosyltransferase: TPE_1884.
UMP => Uridine. UMP + H2O <=> Uridine + Orthophosphate (R00963, EC 3.1.3.5). Catalysed by 5'-nucleotidase / UDP-sugar diphosphatase: TPE_0395.
Uridine => UMP. ATP + Uridine <=> ADP + UMP (R00964, EC 2.7.1.48). Catalysed by uridine kinase: TPE_2340.
Uridine => UMP. UTP + Uridine <=> UDP + UMP (R00967). Catalysed by uridine kinase: TPE_2340.
Uridine => UMP. GTP + Uridine <=> GDP + UMP (R00968, EC 2.7.1.48). Catalysed by uridine kinase: TPE_2340.
Uridine => UMP. ITP + Uridine <=> IDP + UMP (R00970). Catalysed by uridine kinase: TPE_2340.
Uridine <=> Uracil. Uridine + Orthophosphate <=> Uracil + alpha-D-Ribose 1-phosphate (R01876, EC 2.4.2.2). Catalysed by pyrimidine-nucleoside phosphorylase: pdp (TPE_1754).
Uridine => UMP. dGTP + Uridine <=> dGDP + UMP (R01880). Catalysed by uridine kinase: TPE_2340.
Uridine => UMP. dTTP + Uridine <=> dTDP + UMP (R02097). Catalysed by uridine kinase: TPE_2340.
Uridine => UMP. dCTP + Uridine <=> dCDP + UMP (R02327). Catalysed by uridine kinase: TPE_2340.
Uridine => UMP. dUTP + Uridine <=> dUDP + UMP (R02332). Catalysed by uridine kinase: TPE_2340.
dUMP => dUDP. ATP + dUMP <=> ADP + dUDP (R02098, EC 2.7.4.9). Catalysed by dTMP kinase: tmk.
dUMP => Deoxyuridine. dUMP + H2O <=> Deoxyuridine + Orthophosphate (R02102, EC 3.1.3.5). Catalysed by 5'-nucleotidase / UDP-sugar diphosphatase: TPE_0395.
Deoxyuridine <=> Uracil. Deoxyuridine + Orthophosphate <=> Uracil + 2-Deoxy-D-ribose 1-phosphate (R02484, EC 2.4.2.2). Catalysed by pyrimidine-nucleoside phosphorylase: pdp.
dTMP => Thymidine. dTMP + H2O <=> Thymidine + Orthophosphate (R01569, EC 3.1.3.5). Catalysed by 5'-nucleotidase / UDP-sugar diphosphatase: TPE_0395.
Thymidine <=> Thymine + 2-Deoxy-D-ribose 1-phosphate. Thymidine + Orthophosphate <=> Thymine + 2-Deoxy-D-ribose 1-phosphate (R01570, EC 2.4.2.2). Catalysed by pyrimidine-nucleoside phosphorylase: pdp.
dTTP => dTMP. dTTP + H2O <=> dTMP + Diphosphate (R11323, EC 3.6.1.-). Catalysed by nucleoside triphosphate pyrophosphatase: maf (TPE_2202).
UTP => UMP. UTP + H2O <=> UMP + Diphosphate (R00662, EC 3.6.1.-). Catalysed by nucleoside triphosphate pyrophosphatase: maf.
UTP => dUTP. UTP + Formate <=> dUTP + CO2 + H2O (R11635, EC 1.1.98.6). Catalysed by ribonucleoside-triphosphate reductase (formate): nrdD (TPE_2085).
CTP => CMP. CTP + H2O <=> CMP + Diphosphate (R00515, EC 3.6.1.-). Catalysed by nucleoside triphosphate pyrophosphatase: maf.
Cytosine <=> Cytidine. Cytidine + Orthophosphate <=> Cytosine + alpha-D-Ribose 1-phosphate (R02296, EC 2.4.2.2). Catalysed by pyrimidine-nucleoside phosphorylase: pdp.
Cytidine => CMP. ATP + Cytidine <=> ADP + CMP (R00513, EC 2.7.1.48). Catalysed by uridine kinase: TPE_2340.
CMP => Cytidine. CMP + H2O <=> Cytidine + Orthophosphate (R00511, EC 3.1.3.5). Catalysed by 5'-nucleotidase / UDP-sugar diphosphatase: TPE_0395.
Cytidine => CMP. UTP + Cytidine <=> UDP + CMP (R00516). Catalysed by uridine kinase: TPE_2340.
CMP <=> CDP. ATP + CMP <=> ADP + CDP (R00512, EC 2.7.4.25). Catalysed by CMP/dCMP kinase: cmk (TPE_1656).
CDP => dCDP. dCDP + Thioredoxin disulfide + H2O <=> Thioredoxin + CDP (R02024, EC 1.17.4.1). Catalysed by ribonucleoside-diphosphate reductase alpha chain: nrdA; ribonucleoside-diphosphate reductase beta chain: nrdF.
dCMP => dUMP. dCMP + H2O <=> dUMP + Ammonia (R01663, EC 3.5.4.12). Catalysed by dCMP deaminase: TPE_2099.
dCMP => Deoxycytidine. dCMP + H2O <=> Deoxycytidine + Orthophosphate (R01664, EC 3.1.3.5). Catalysed by 5'-nucleotidase / UDP-sugar diphosphatase: TPE_0395.
dCMP <=> dCDP. ATP + dCMP <=> ADP + dCDP (R01665, EC 2.7.4.25). Catalysed by CMP/dCMP kinase: cmk.
Deoxycytidine => Deoxyuridine. Deoxycytidine + H2O <=> Deoxyuridine + Ammonia (R02485, EC 3.5.4.5). Catalysed by cytidine deaminase: cdd (TPE_2218).
Cytidine => CMP. GTP + Cytidine <=> GDP + CMP (R00517, EC 2.7.1.48). Catalysed by uridine kinase: TPE_2340.
Cytidine => CMP. dATP + Cytidine <=> dADP + CMP (R01548). Catalysed by uridine kinase: TPE_2340.
Cytidine => Uridine. Cytidine + H2O <=> Uridine + Ammonia (R01878, EC 3.5.4.5). Catalysed by cytidine deaminase: cdd.
Cytidine => CMP. dGTP + Cytidine <=> dGDP + CMP (R02091). Catalysed by uridine kinase: TPE_2340.
Cytidine => CMP. dCTP + Cytidine <=> dCDP + CMP (R02371). Catalysed by uridine kinase: TPE_2340.
Cytidine => CMP. dUTP + Cytidine <=> dUDP + CMP (R02372). Catalysed by uridine kinase: TPE_2340.
CTP => dCTP. CTP + Formate <=> dCTP + CO2 + H2O (R11636, EC 1.1.98.6). Catalysed by ribonucleoside-triphosphate reductase (formate): nrdD.
2',3'-Cyclic UMP => 3'-UMP. 2',3'-Cyclic UMP + H2O <=> 3'-UMP (R03538, EC 3.1.4.16). Catalysed by 2',3'-cyclic-nucleotide 2'-phosphodiesterase / 3'-nucleotidase: TPE_0660; 2',3'-cyclic-nucleotide 2'-phosphodiesterase: TPE_0485.
3'-UMP => Uridine. 3'-UMP + H2O <=> Uridine + Orthophosphate (R01877, EC 3.1.3.6). Catalysed by 2',3'-cyclic-nucleotide 2'-phosphodiesterase / 3'-nucleotidase: TPE_0660.
2',3'-Cyclic CMP => 3'-CMP. 2',3'-Cyclic CMP + H2O <=> 3'-CMP (R03929, EC 3.1.4.16). Catalysed by 2',3'-cyclic-nucleotide 2'-phosphodiesterase / 3'-nucleotidase: TPE_0660; 2',3'-cyclic-nucleotide 2'-phosphodiesterase: TPE_0485.
3'-CMP => Cytidine. 3'-CMP + H2O <=> Cytidine + Orthophosphate (R02370, EC 3.1.3.6). Catalysed by 2',3'-cyclic-nucleotide 2'-phosphodiesterase / 3'-nucleotidase: TPE_0660.

## Compounds on the reference map, across all species
UDP; DNA; RNA; CMP; CTP; L-Glutamine; UTP; Urea; beta-Alanine; UMP; Uracil; CDP; 5-Phospho-alpha-D-ribose 1-diphosphate; Carbamoyl phosphate; Thymine; Thymidine; 3-Oxopropanoate; dCMP; Orotate; Uridine; (S)-Dihydroorotate; dTDP; dTMP; dUMP; Cytosine; Malonate; 5,6-Dihydrouracil; N-Carbamoyl-L-aspartate; dCTP; dTTP; dUTP; Cytidine; Deoxyuridine; 2-Deoxy-D-ribose 1-phosphate; dCDP; Barbiturate; Deoxycytidine; 3',5'-Cyclic CMP; 3-Hydroxypropanoate; Orotidine 5'-phosphate; Pseudouridine 5'-phosphate; (R)-3-Amino-2-methylpropanoate; dUDP; 3'-UMP; Carbamate; Pseudouridine; Methylmalonate; 2',3'-Cyclic CMP; 2',3'-Cyclic UMP; 5-Methylcytosine; 3-Ureidopropionate; 5-Hydroxymethyldeoxycytidylate; 5-Methylbarbiturate; 3'-CMP; P1,P4-Bis(5'-uridyl) tetraphosphate; 2'-Deoxy-5-hydroxymethylcytidine-5'-diphosphate; 2'-Deoxy-5-hydroxymethylcytidine-5'-triphosphate; 3-Oxo-3-ureidopropanoate; (Z)-3-Ureidoacrylate peracid; (Z)-3-Peroxyaminoacrylate; Aminoacrylate; Ureidoacrylate; 3-Oxo-3-ureidoisobutyrate; (R)-5,6-Dihydrothymine; (R)-3-Ureidoisobutyrate; 3',5'-Cyclic UMP

## Related pathways
Pentose phosphate pathway; Arginine biosynthesis; Alanine, aspartate and glutamate metabolism; Valine, leucine and isoleucine degradation
